Organism: Homo sapiens
Evidence: text mining, prediction, high-throughput screens or automatic expansion of pathway diagrams; not curated as such by hand

Text-mined or predicted regulation:
1. E2F1 (Transcription factor E2F1) regulates transcription of [this gene product] [PAZAR, DoRothEA confidence D; PMID 21310950]
2. GATA2 (Endothelial transcription factor GATA-2) regulates transcription of [this gene product] [PAZAR, DoRothEA confidence D; PMID 21808000]
3. Transcription factors without a cited paper, each regulates transcription of [this gene product]: CEBPA, CTCF, EGR1, ESR1, STAT1, TFAP2C [PAZAR, DoRothEA confidence D]; HNF4A [HOCOMOCO, PAZAR, DoRothEA confidence C]; HNF4G, NR2F6, PRDM14 [ReMap, DoRothEA confidence D]; SOX2 [HOCOMOCO, JASPAR, PAZAR, DoRothEA confidence C]; ZNF263 [PAZAR, ReMap, DoRothEA confidence B]

Target: MYOM3
Identifier: Q5VTT5
Protein name: Myomesin-3